# Biosynthesis of unsaturated fatty acids - Aeromonas sanarellii
KEGG pathway asaa01040
Organism: Aeromonas sanarellii (Prokaryotes > Bacteria > other Gammaproteobacteria > Aeromonas)
Genes are placed on KEGG's reference pathway by orthology. The organism may not use every step.
Class: Metabolism > Lipid metabolism

[Reactions]
  Palmitoyl-CoA => Hexadecanoic acid. Palmitoyl-CoA + H2O <=> CoA + Hexadecanoic acid (R01274, EC 3.1.2.2, 3.1.2.20, 3.1.2.-). Catalysed by acyl-CoA thioesterase I: KXJ75_04555; acyl-CoA thioesterase II: tesB (KXJ75_16165); acyl-CoA thioesterase: yciA (KXJ75_08265).
  Stearoyl-CoA => Oleoyl-CoA. Stearoyl-CoA + 2 Ferrocytochrome b5 + Oxygen + 2 H+ <=> Oleoyl-CoA + 2 Ferricytochrome b5 + 2 H2O (R02222, EC 1.14.19.1). Catalysed by stearoyl-CoA desaturase (Delta-9 desaturase): KXJ75_01635.
  Palmitoyl-CoA => Palmitoleoyl-CoA. Palmitoyl-CoA + 2 Ferrocytochrome b5 + Oxygen + 2 H+ <=> Palmitoleoyl-CoA + 2 Ferricytochrome b5 + 2 H2O (R12173, EC 1.14.19.1). Catalysed by stearoyl-CoA desaturase (Delta-9 desaturase): KXJ75_01635.
